L-homocysteine biosynthesis in Cupriavidus gilardii J11

Class: Amino-acid biosynthesis. Proteins placed by automatic annotation (unreviewed entries).

Sub-pathway: L-homocysteine from S-adenosyl-L-homocysteine
Step 1 of 1: adenosylhomocysteinase (EC 3.13.2.1). Genes: ahcY (L602_001600000600, A0A562BRQ5)
  S-adenosyl-L-homocysteine + H2O = L-homocysteine + adenosine [RHEA:21708]
